A KEGG organism pathway
Organism: Arthrobacter caoxuetaonis (Prokaryotes > Bacteria > Actinomycetota > Arthrobacter)
Genes are placed on KEGG's reference pathway by orthology. The organism may not use every step.

[Reactions]
* L-Tyrosine <=> 3-(4-Hydroxyphenyl)pyruvate. L-Tyrosine + 2-Oxoglutarate <=> 3-(4-Hydroxyphenyl)pyruvate + L-Glutamate (R00734, EC 2.6.1.1, 2.6.1.9). Catalysed by aspartate aminotransferase: NF551_05920, NF551_12940; histidinol-phosphate aminotransferase: NF551_06125, NF551_15915.
* Prephenate => 3-(4-Hydroxyphenyl)pyruvate. Prephenate + NAD+ <=> 3-(4-Hydroxyphenyl)pyruvate + CO2 + NADH + H+ (R01728, EC 1.3.1.12). Catalysed by prephenate dehydrogenase: NF551_06495.

This pathway is Novobiocin biosynthesis - Arthrobacter caoxuetaonis.
KEGG pathway acao00401
Class: Metabolism > Biosynthesis of other secondary metabolites
